Protein translocation > endoplasmic reticulum > co-translational insertion system > Sec61 subcomplex
Citrus clementina, MapMan bin assignment (PLAZA 5.0)

Identifier: 23.3.1.3
Parent bin: Protein translocation > endoplasmic reticulum > co-translational insertion system
Child terms with annotated genes: Protein translocation > endoplasmic reticulum > co-translational insertion system > Sec61 subcomplex > subunit alpha (2); Protein translocation > endoplasmic reticulum > co-translational insertion system > Sec61 subcomplex > subunit beta (2); Protein translocation > endoplasmic reticulum > co-translational insertion system > Sec61 subcomplex > subunit gamma (1)

Protein translocation > endoplasmic reticulum > co-translational insertion system > Sec61 subcomplex > subunit alpha (2):
- LOC18046531 (protein transport protein Sec61 subunit alpha)
- LOC18053228 (protein transport protein Sec61 subunit alpha)

Protein translocation > endoplasmic reticulum > co-translational insertion system > Sec61 subcomplex > subunit beta (2):
- LOC18035706 (protein transport protein Sec61 subunit beta)
- LOC18035213 (protein transport protein Sec61 subunit beta)

Protein translocation > endoplasmic reticulum > co-translational insertion system > Sec61 subcomplex > subunit gamma (1):
- LOC18052999 (protein transport protein Sec61 subunit gamma)
